Organism: Dictyostelium discoideum

Inferred computationally, by protein orthology, from the curated human pathway; names of forms and residue numbers follow that pathway's proteins.

Steps in order:

(1) LPIN catalyzes conversion of phosphatidic acid to diacylglycerol
Inputs: H2O [nucleoplasm] + Phosphatidic acid [nuclear envelope]
Outputs: Pi [nucleoplasm] + DAG [nuclear envelope]
Catalysed by: LPIN [nuclear envelope], phosphatidate phosphatase activity (EC 3.1.3.4)
Where:
  Phosphatidic acid = 1,2-diacyl-sn-glycerol 3-phosphate(2-)
  DAG = 1,2-diacyl-sn-glycerol
  LPIN = any of LPIN1 (DDB_G0271730), LPIN2 (DDB_G0271730), LPIN3 (DDB_G0271730)
References, PMID: 18694939, 17158099
Leads to: step 2

(2) DAG and Ca+2 bind to PKC and tether it to membrane
Inputs: Ca2+ [nucleoplasm] + p-PKCA, p-PKCB [nucleoplasm] + DAG [nuclear envelope]
Outputs: DAG:active PKC:Ca+2 [nuclear envelope]
Where:
  p-PKCA, p-PKCB = any of Homologues of p-T500,T642,S661-PRKCB, Homologues of p-T497,T638,S657-PRKCA
  Homologues of p-T500,T642,S661-PRKCB = any of p-T500,T642,S661-PRKCB (pkbA), p-T500,T642,S661-PRKCB (DDB_G0288795)
  p-T500,T642,S661-PRKCB (pkbA): with O-phospho-L-threonine at 500, O-phospho-L-serine at 661, O-phospho-L-threonine at 642
  p-T500,T642,S661-PRKCB (DDB_G0288795): with O-phospho-L-threonine at 500, O-phospho-L-serine at 661, O-phospho-L-threonine at 642
  Homologues of p-T497,T638,S657-PRKCA = any of p-T497,T638,S657-PRKCA (pkbA), p-T497,T638,S657-PRKCA (DDB_G0288795)
  p-T497,T638,S657-PRKCA (pkbA): with O-phospho-L-threonine at 497, O-phospho-L-threonine at 638, O-phospho-L-serine at 657
  p-T497,T638,S657-PRKCA (DDB_G0288795): with O-phospho-L-threonine at 497, O-phospho-L-threonine at 638, O-phospho-L-serine at 657
  DAG:active PKC:Ca+2 = complex of Ca2+, p-PKCA, p-PKCB, DAG
References, PMID: 16861033, 22986494
Follows, from another pathway: PKC autophosphorylates

Participating genes (3): DDB_G0271730, DDB_G0288795, pkbA

These steps make up the pathway: Depolymerization of the Nuclear Lamina
Reactome R-DDI-4419969

Part of: Nuclear Envelope Breakdown

References, PMID: 23212477, 19494126, 22134922, 2188730, 2344612, 19494125, 8034666, 22986494, 8463284, 2188731, 21413788